Inositol phosphate metabolism in Aspergillus oryzae
Subsystem of iWV1314 (panAsp-GEM), a genome-scale metabolic model of Aspergillus oryzae. It holds 15 reactions and 14 genes.

1. Phosphatidylinositol phospholipase C (r193), EC 4.6.1.13
   1-phosphatidyl-1D-myo-inositols => diglycerides + 1D-myo-inositol 1,2-cyclic phosphate  (cytosol)
   Genes: AO090003001009

2. Myo-inositol-phosphate synthase (r194), EC 5.5.1.4
   alpha-D-glucose 6-phosphate => 1D-myo-inositol 3-phosphate  (cytosol)
   Genes: AO090701000359

3. Inositol monophosphatase (r195), EC 3.1.3.25
   H2O + 1D-myo-inositol 3-phosphate => myo-inositol + phosphate  (cytosol)
   Genes: AO090124000088

4. Myo-inositol oxygenase (r198), EC 1.13.99.1
   myo-inositol + oxygen => D-glucuronate  (cytosol)
   Genes: AO090011000613

5. Myo-inositol 2-dehydrogenase (r206), EC 1.1.1.18
   myo-inositol + NAD(+) => 2-keto-myo-inositol + NADH  (cytosol)
   Genes: AO090011000611

6. Myo-inositol 2-dehydrogenase (r207), EC 1.1.1.18
   myo-inositol + NAD(+) => 2-keto-myo-inositol + NADH  (cytosol)
   Genes: AO090011000612

7. Inositol monophosphatase (r196), EC 3.1.3.25
   H2O + 1D-myo-inositol 3-phosphate => myo-inositol + phosphate  (cytosol)
   Genes: AO090038000262

8. Inositol monophosphatase (r197), EC 3.1.3.25
   H2O + 1D-myo-inositol 3-phosphate => myo-inositol + phosphate  (cytosol)
   Genes: AO090206000077

9. Phytase (r199), EC 3.1.3.8
   myo-inositol hexakisphosphate => myo-inositol + 6 phosphate  (cytosol)
   Genes: AO090010000202

10. Phytase (r200), EC 3.1.3.8
   myo-inositol hexakisphosphate => myo-inositol + 6 phosphate  (cytosol)
   Genes: AO090023000692

11. Phytase (r201), EC 3.1.3.8
   myo-inositol hexakisphosphate => myo-inositol + 6 phosphate  (cytosol)
   Genes: AO090023000448

12. Phytase (r202), EC 3.1.3.8
   myo-inositol hexakisphosphate => myo-inositol + 6 phosphate  (cytosol)
   Genes: AO090023000481

13. Phosphoinositide phosphatase (r203), EC 3.1.3.36
   1-phosphatidyl-1D-myo-inositol 4,5-bisphosphates + H2O => phosphate + 1-phosphatidyl-1D-myo-inositol 4-phosphates  (cytosol)
   Genes: AO090023000764

14. Inositol polyphosphate phosphatase (r204), EC 3.1.3.56
   H2O + 1D-myo-inositol 1,4,5-trisphosphate => 1D-myo-inositol 1,4-bisphosphate + phosphate  (cytosol)
   Genes: AO090102000272

15. Inositol-1,4-bisphosphate 1-phosphatase (r205), EC 3.1.3.57
   H2O + 1D-myo-inositol 1,4-bisphosphate => myo-inositol + phosphate  (cytosol)